L-histidine biosynthesis in Streptomyces populi

Class: Amino-acid biosynthesis. Proteins placed by automatic annotation (unreviewed entries).

Sub-pathway: L-histidine from 5-phospho-alpha-D-ribose 1-diphosphate
Step 1 of 9: ATP phosphoribosyltransferase (EC 2.4.2.17). Genes: hisG (CW362_13570, A0A2I0SRC2)
  1-(5-phospho-beta-D-ribosyl)-ATP + diphosphate = 5-phospho-alpha-D-ribose 1-diphosphate + ATP [RHEA:18473]
Step 2 of 9: phosphoribosyl-ATP diphosphatase (EC 3.6.1.31). Genes: hisE (CW362_13575, A0A2I0SRA9)
  1-(5-phospho-beta-D-ribosyl)-ATP + H2O = 1-(5-phospho-beta-D-ribosyl)-5'-AMP + diphosphate + H(+) [RHEA:22828]
Step 3 of 9: phosphoribosyl-AMP cyclohydrolase (EC 3.5.4.19); phosphoribosyl-ATP diphosphatase (EC 3.6.1.31). Genes: hisI (CW362_15050, A0A2I0SQR2)
  1-(5-phospho-beta-D-ribosyl)-5'-AMP + H2O = 1-(5-phospho-beta-D-ribosyl)-5-[(5-phospho-beta-D-ribosylamino)methylideneamino]imidazole-4-carboxamide [RHEA:20049]
  1-(5-phospho-beta-D-ribosyl)-ATP + H2O = 1-(5-phospho-beta-D-ribosyl)-5'-AMP + diphosphate + H(+) [RHEA:22828]
Step 4 of 9: 1-(5-phosphoribosyl)-5-[(5-phosphoribosylamino)methylideneamino]imidazole-4-carboxamide isomerase (EC 5.3.1.16); phosphoribosylanthranilate isomerase (EC 5.3.1.24). Genes: priA (CW362_15095, A0A2I0SQQ1)
  1-(5-phospho-beta-D-ribosyl)-5-[(5-phospho-beta-D-ribosylamino)methylideneamino]imidazole-4-carboxamide = 5-[(5-phospho-1-deoxy-D-ribulos-1-ylimino)methylamino]-1-(5-phospho-beta-D-ribosyl)imidazole-4-carboxamide [RHEA:15469]
  N-(5-phospho-beta-D-ribosyl)anthranilate = 1-(2-carboxyphenylamino)-1-deoxy-D-ribulose 5-phosphate [RHEA:21540]
Step 5 of 9: imidazole glycerol-phosphate synthase (EC 4.3.2.10). Genes: hisF (CW362_15085, A0A2I0SQN9)
  5-[(5-phospho-1-deoxy-D-ribulos-1-ylimino)methylamino]-1-(5-phospho-beta-D-ribosyl)imidazole-4-carboxamide + L-glutamine = D-erythro-1-(imidazol-4-yl)glycerol 3-phosphate + 5-amino-1-(5-phospho-beta-D-ribosyl)imidazole-4-carboxamide + L-glutamate + H(+) [RHEA:24793]
Step 5 of 9: imidazole glycerol-phosphate synthase (EC 4.3.2.10); glutaminase (EC 3.5.1.2). Genes: hisH (CW362_15100, A0A2I0SQQ5)
  5-[(5-phospho-1-deoxy-D-ribulos-1-ylimino)methylamino]-1-(5-phospho-beta-D-ribosyl)imidazole-4-carboxamide + L-glutamine = D-erythro-1-(imidazol-4-yl)glycerol 3-phosphate + 5-amino-1-(5-phospho-beta-D-ribosyl)imidazole-4-carboxamide + L-glutamate + H(+) [RHEA:24793]
  L-glutamine + H2O = L-glutamate + NH4(+) [RHEA:15889]
Step 6 of 9: imidazoleglycerol-phosphate dehydratase (EC 4.2.1.19). Genes: hisB (CW362_15105, A0A2I0SQP0)
  D-erythro-1-(imidazol-4-yl)glycerol 3-phosphate = 3-(imidazol-4-yl)-2-oxopropyl phosphate + H2O [RHEA:11040]
Step 7 of 9: histidinol-phosphate transaminase (EC 2.6.1.9). Genes: hisC (CW362_15110, A0A2I0SQQ3)
  L-histidinol phosphate + 2-oxoglutarate = 3-(imidazol-4-yl)-2-oxopropyl phosphate + L-glutamate [RHEA:23744]
Step 8 of 9: histidinol-phosphatase (EC 3.1.3.15). Genes: hisN (CW362_04750, A0A2I0SWK6)
  L-histidinol phosphate + H2O = L-histidinol + phosphate [RHEA:14465]
Step 9 of 9: histidinol dehydrogenase (EC 1.1.1.23). Genes: hisD (CW362_15115, A0A2I0SQQ9)
  L-histidinol + 2 NAD(+) + H2O = L-histidine + 2 NADH + 3 H(+) [RHEA:20641]
